Tetrahydrofolate interconversion in Ureibacillus thermosphaericus

Class: One-carbon metabolism. Proteins placed by automatic annotation (unreviewed entries).

Member: glycine hydroxymethyltransferase (EC 2.1.2.1). Genes: glyA (HNR36_002385, A0A840Q4R6)
  (6R)-5,10-methylene-5,6,7,8-tetrahydrofolate + glycine + H2O = (6S)-5,6,7,8-tetrahydrofolate + L-serine [RHEA:15481]
Member: formate--tetrahydrofolate ligase (EC 6.3.4.3). Genes: fhs (HNR36_001762, A0A840PXG4)
  (6S)-5,6,7,8-tetrahydrofolate + formate + ATP = (6R)-10-formyltetrahydrofolate + ADP + phosphate [RHEA:20221]
Member: methylenetetrahydrofolate dehydrogenase (NADP(+)) (EC 1.5.1.5); methenyltetrahydrofolate cyclohydrolase (EC 3.5.4.9). Genes: folD (HNR36_001164, A0A840PX59)
  (6R)-5,10-methylene-5,6,7,8-tetrahydrofolate + NADP(+) = (6R)-5,10-methenyltetrahydrofolate + NADPH [RHEA:22812]
  (6R)-5,10-methenyltetrahydrofolate + H2O = (6R)-10-formyltetrahydrofolate + H(+) [RHEA:23700]
Other members. Genes: HNR36_001586 (A0A840PY91)
